Organism: Sequoiadendron giganteum
Source: MapMan bin assignment (PLAZA 5.0)

Genes assigned to this bin (2):
- SEGI_17313
- SEGI_31204

MapMan bin: Cellular respiration > oxidative phosphorylation > ATP synthase complex > membrane MF0 subcomplex > subunit g
Identifier: 2.4.6.1.5
Parent bin: Cellular respiration > oxidative phosphorylation > ATP synthase complex > membrane MF0 subcomplex
